# Glycosphingolipid biosynthesis - globo and isoglobo series - Labeo rohita (rohu)
KEGG pathway lroh00603
Organism: Labeo rohita (rohu) (Eukaryotes > Animals > Fishes > Cypriniformes)
Projected from a reference pathway through KEGG orthologs, so not all of it need apply to this organism.
Class: Metabolism > Glycan biosynthesis and metabolism

[Reactions]
Globotriaosylceramide => Lactosylceramide. H2O + Globotriaosylceramide <=> D-Galactose + Lactosylceramide (R05961, EC 3.2.1.22). Catalysed by alpha-galactosidase: gla (127175807).
Globoside => Globotriaosylceramide. H2O + Globoside <=> N-Acetyl-D-galactosamine + Globotriaosylceramide (R05963, EC 3.2.1.52). Catalysed by hexosaminidase: hexa (127157047), hexb (127165212).
(Gal)4 (GalNAc)1 (Glc)1 (GlcNAc)1 (Cer)1 => (Gal)4 (GalNAc)1 (Glc)1 (GlcNAc)1 (LFuc)1 (Cer)1. GDP-L-fucose + G00103 <=> GDP + G00104 (R05904, EC 2.4.1.152). Catalysed by 4-galactosyl-N-acetylglucosaminide 3-alpha-L-fucosyltransferase: fut9a (127180032).
Galactosylgloboside => Monosialylgalactosylgloboside. CMP-N-acetylneuraminate + Galactosylgloboside <=> CMP + Monosialylgalactosylgloboside (R05967, EC 2.4.3.2). Catalysed by beta-galactoside alpha-2,3-sialyltransferase (sialyltransferase 4A): 127161483; beta-galactoside alpha-2,3-sialyltransferase (sialyltransferase 4B): st3gal2 (127180955).
Monosialylgalactosylgloboside => V3(NeuAc)2-Gb5Cer. Monosialylgalactosylgloboside + CMP-N-acetylneuraminate <=> V3(NeuAc)2-Gb5Cer + CMP (R13175, EC 2.4.3.8). Catalysed by alpha-N-acetylneuraminate alpha-2,8-sialyltransferase (sialyltransferase 8A): st8sia1 (127164321).
Forssman antigen => Globoside. H2O + Forssman antigen <=> N-Acetyl-D-galactosamine + Globoside (R05966, EC 3.2.1.49). Catalysed by alpha-N-acetylgalactosaminidase: naga (127164070).
